Organism: Runella aurantiaca. Proteins placed by automatic annotation (unreviewed entries).

Member: tRNA (guanine(46)-N(7))-methyltransferase (EC 2.1.1.33). Genes: trmB (DVG78_24190, A0A369I1C2)
  guanosine(46) in tRNA + S-adenosyl-L-methionine = N(7)-methylguanosine(46) in tRNA + S-adenosyl-L-homocysteine [RHEA:42708]

Pathway: N(7)-methylguanine-tRNA biosynthesis (trna modification) in Runella aurantiaca.
